16bestgem Ascophyllum nodosum MALE, a genome-scale metabolic model of Ascophyllum nodosum: subsystems with one or two reactions (part 8 of 12)

L-phenylalanine biosynthesis III (cytosolic, plants)
- H+ + prephenate <-> 3-phenyl-2-oxopropanoate + H2O + CO2 in the cytosol. Prephenate hydro-lyase (decarboxylating), encoded by (A_nodosum_M_contig2172_17_1) or (A_nodosum_M_contig284_25_1) or (A_nodosum_M_contig304_73_1).

3-dimethylallyl-4-hydroxybenzoate biosynthesis
- prephenate + NAD+ -> 3-(4-hydroxyphenyl)pyruvate + CO2 + NADH in the cytosol. prephenate dehydrogenase (NAD+), encoded by A_nodosum_M_contig356_43_2.

glutathione-glutaredoxin redox reactions
- 2 glutathione + an oxidized glutaredoxin -> glutathione disulfide + a reduced glutaredoxin in the cytosol. glutaredoxin reductase (glutathione), no gene assigned.

L-cysteine biosynthesis VII (from S-sulfo-L-cysteine)
- 2 glutathione + an oxidized glutaredoxin -> glutathione disulfide + a reduced glutaredoxin in the cytosol. glutaredoxin reductase (glutathione), no gene assigned.
- L-serine + acetyl-CoA -> O-acetyl-L-serine + CoA in the cytosol. serine O-acetyltransferase, encoded by (A_nodosum_M_contig2846_3_2) or (A_nodosum_M_contig88_36_1).

beta-alanine biosynthesis II
- propanoyl-CoA + an oxidized electron-transfer flavoprotein + H+ -> acryloyl-CoA + a reduced electron-transfer flavoprotein in the cytosol. PROPCOASYN-RXN, encoded by A_nodosum_M_contig310_31_1.
- 3-hydroxypropanoyl-CoA + H2O -> H+ + 3-hydroxypropanoate + CoA in the cytosol. rxn02261, encoded by A_nodosum_M_contig1081_4_1 and A_nodosum_M_contig171_79_2.

protein citrullination
- a [protein]-L-arginine + H2O -> a [protein]-L-citrulline + ammonium in the cytosol. peptidylarginine deiminase, encoded by A_nodosum_M_contig548_19_2.

PRPP biosynthesis
- D-ribose 5-phosphate + ATP <-> H+ + 5-phospho-α-D-ribose 1-diphosphate + AMP in the cytosol. ATP:D-ribose-5-phosphate pyrophosphotransferase, encoded by (A_nodosum_M_contig25_15_1) or (A_nodosum_M_contig1543_8_1) or (A_nodosum_M_contig825_34_1 and A_nodosum_M_contig22_116_1) or (A_nodosum_M_contig594_8_2) or (A_nodosum_M_contig1543_8_1 and A_nodosum_M_contig594_8_2 and A_nodosum_M_contig25_15_1).

pseudouridine degradation
- pseudouridine + ATP -> H+ + pseudouridine 5'-phosphate + ADP in the cytosol. ATP:pseudouridine 5'-phosphotransferase, encoded by A_nodosum_M_contig247_1_6.
- D-ribofuranose 5-phosphate + uracil <-> H2O + pseudouridine 5'-phosphate in the cytosol. Uracil hydro-lyase (adding D-ribose 5-phosphate), encoded by A_nodosum_M_contig247_1_6.

protective electron sinks in the thylakoid membrane (PSII to PTOX)
- hν [cytosol] + 2 a plastoquinone [cytosol] + 4 H+ [extracellular] + 2 H2O [cytosol] -> 2 a plastoquinol [cytosol] + 4 H+ [cytosol] + dioxygen [cytosol]. H2O:plastoquinone reductase (light-dependent), encoded by (A_nodosum_M_contig2489_22_1) or (A_nodosum_M_contig1389_15_1) or (A_nodosum_M_contig613_2_1) or (A_nodosum_M_contig9038_3_1) or (A_nodosum_M_contig2489_6_1 and A_nodosum_M_contig78_34_1 and A_nodosum_M_contig9038_4_1) or (A_nodosum_M_contig368_3_2) or (A_nodosum_M_contig4004_4_1) or (A_nodosum_M_contig297_4_1) or (A_nodosum_M_contig172_95_1 and A_nodosum_M_contig9038_1_1) or (A_nodosum_M_contig3274_1_1 and A_nodosum_M_contig2489_59_1).

N-methyl-Δ1-pyrrolinium cation biosynthesis
- S-adenosyl-L-methionine + putrescine -> H+ + S-adenosyl-L-homocysteine + N-methylputrescine in the cytosol. S-Adenosyl-L-methionine:putrescine N-methyltransferase, encoded by A_nodosum_M_contig75_48_2.

4-amino-2-methyl-5-diphosphomethylpyrimidine biosynthesis
- S-adenosyl-L-methionine + 5-amino-1-(5-phospho-β-D-ribosyl)imidazole -> 4-amino-2-methyl-5-(phosphooxymethyl)pyrimidine + 5'-deoxyadenosine + L-methionine + formate + carbon monoxide + 3 H+ in the cytosol. 5-amino-1-(5-phospho-D-ribosyl)imidazole formate-lyase (decarboxylating, 4-amino-2-methyl-5-phosphomethylpyrimidine-forming), encoded by A_nodosum_M_contig746_2_1.
- 4-amino-2-methyl-5-(phosphooxymethyl)pyrimidine + ATP -> 4-amino-2-methyl-5-(diphosphooxymethyl)pyrimidine + ADP in the cytosol. ATP:4-amino-2-methyl-5-phosphomethylpyrimidine phosphotransferase, encoded by (A_nodosum_M_contig2186_13_2) or (A_nodosum_M_contig185_20_1) or (A_nodosum_M_contig318_18_1).

superpathway of glycolysis, pyruvate dehydrogenase, TCA, and glyoxylate bypass
- CoA + pyruvate + NAD+ -> acetyl-CoA + CO2 + NADH in the cytosol. pyruvate dehydrogenase (NAD+), encoded by (A_nodosum_M_contig1906_20_2 and A_nodosum_M_contig11337_1_1) or (A_nodosum_M_contig1382_32_1) or (A_nodosum_M_contig492_21_5) or (A_nodosum_M_contig10_7_1) or (A_nodosum_M_contig254_40_2).

pyruvate fermentation to acetate V
- CoA + pyruvate + NAD+ -> acetyl-CoA + CO2 + NADH in the cytosol. pyruvate dehydrogenase (NAD+), encoded by (A_nodosum_M_contig1906_20_2 and A_nodosum_M_contig11337_1_1) or (A_nodosum_M_contig1382_32_1) or (A_nodosum_M_contig492_21_5) or (A_nodosum_M_contig10_7_1) or (A_nodosum_M_contig254_40_2).
- succinate + ATP + CoA <-> ADP + succinyl-CoA + phosphate in the cytosol. Succinate:CoA ligase (ADP-forming), encoded by (A_nodosum_M_contig1684_7_4) or (A_nodosum_M_contig62_1_2).

rutin degradation
- quercetin + dioxygen -> 2-protocatechuoylphloroglucinolcarboxylate + carbon monoxide in the cytosol. quercetin 2,3-dioxygenase, encoded by (A_nodosum_M_contig121_71_1 and A_nodosum_M_contig221_40_1) or (A_nodosum_M_contig121_71_1) or (A_nodosum_M_contig221_40_1).

2,5-xylenol and 3,5-xylenol degradation
- (R)-citramalate <-> citraconate + H2O in the cytosol. (R)-2-Methylmalate hydro-lyase, encoded by (A_nodosum_M_contig1065_27_1) or (A_nodosum_M_contig242_12_2).

3-methylthiopropanoate biosynthesis
- 1,2-dihydroxy-5-(methylsulfanyl)pent-1-en-3-one + dioxygen -> H+ + 3-(methylsulfanyl)propanoate + formate + carbon monoxide in the cytosol. 1,2-dihydroxy-5-(methylthio)pent-1-en-3-one:oxygen oxidoreductase, encoded by (A_nodosum_M_contig1816_6_5) or (A_nodosum_M_contig1936_1_4 and A_nodosum_M_contig5830_2_1) or (A_nodosum_M_contig784_62_2 and A_nodosum_M_contig664_30_3 and A_nodosum_M_contig784_63_1).

acrylonitrile degradation I
- acrylamide + H2O -> ammonium + acrylate in the cytosol. Acrylamidase, encoded by (A_nodosum_M_contig205_23_1) or (A_nodosum_M_contig312_16_4 and A_nodosum_M_contig828_8_2 and A_nodosum_M_contig828_11_3) or (A_nodosum_M_contig2461_3_2) or (A_nodosum_M_contig480_28_2).

adenosylcobinamide-GDP biosynthesis from cobyrinate a,c-diamide
- 2 cob(II)yrinate a,c-diamide-[corrinoid adenosyltranferase] + a [reduced flavoprotein] -> an [oxidized flavoprotein] + 2 cob(I)yrinate a,c-diamide-[corrinoid adenosyltranferase] + 2 H+ in the cytosol. cob(II)yrinic acid-a,c-diamide:FMN oxidoreductase, no gene assigned.

hydrogen to fumarate electron transfer
- a menaquinol + fumarate <-> a menaquinone + succinate in the cytosol. succinate dehydrogenase (ubiquinone), encoded by (A_nodosum_M_contig880_10_1) or (A_nodosum_M_contig469_20_1) or (A_nodosum_M_contig50_77_2) or (A_nodosum_M_contig512_17_1) or (A_nodosum_M_contig886_19_1).

glycerol-3-phosphate to fumarate electron transfer
- a menaquinol + fumarate <-> a menaquinone + succinate in the cytosol. succinate dehydrogenase (ubiquinone), encoded by (A_nodosum_M_contig880_10_1) or (A_nodosum_M_contig469_20_1) or (A_nodosum_M_contig50_77_2) or (A_nodosum_M_contig512_17_1) or (A_nodosum_M_contig886_19_1).
- a menaquinone + sn-glycerol 3-phosphate -> a menaquinol + glycerone phosphate in the cytosol. RXN-15740, encoded by (A_nodosum_M_contig1659_3_3) or (A_nodosum_M_contig721_17_11) or (A_nodosum_M_contig512_9_1) or (A_nodosum_M_contig870_2_5).

NADH to fumarate electron transfer
- a menaquinol + fumarate <-> a menaquinone + succinate in the cytosol. succinate dehydrogenase (ubiquinone), encoded by (A_nodosum_M_contig880_10_1) or (A_nodosum_M_contig469_20_1) or (A_nodosum_M_contig50_77_2) or (A_nodosum_M_contig512_17_1) or (A_nodosum_M_contig886_19_1).

5,6-dimethylbenzimidazole biosynthesis I (aerobic)
- ATP + riboflavin -> FMN + ADP + H+ in the cytosol. ATP:riboflavin 5'-phosphotransferase, encoded by (A_nodosum_M_contig968_12_3) or (A_nodosum_M_contig1064_18_1) or (A_nodosum_M_contig1290_13_1) or (A_nodosum_M_contig1064_18_1 and A_nodosum_M_contig968_12_3).

roseoflavin biosynthesis
- ATP + riboflavin -> FMN + ADP + H+ in the cytosol. ATP:riboflavin 5'-phosphotransferase, encoded by (A_nodosum_M_contig968_12_3) or (A_nodosum_M_contig1064_18_1) or (A_nodosum_M_contig1290_13_1) or (A_nodosum_M_contig1064_18_1 and A_nodosum_M_contig968_12_3).

ribose phosphorylation
- D-ribofuranose + ATP -> D-ribofuranose 5-phosphate + ADP + H+ in the cytosol. ATP:D-ribose 5-phosphotransferase, encoded by (A_nodosum_M_contig1629_19_1) or (A_nodosum_M_contig356_43_2) or (A_nodosum_M_contig334_15_1) or (A_nodosum_M_contig409_1_4 and A_nodosum_M_contig334_15_1) or (A_nodosum_M_contig4630_6_1) or (A_nodosum_M_contig602_8_1) or (A_nodosum_M_contig39_34_1).

canavanine biosynthesis
- O-ureido-L-homoserine + L-aspartate + ATP -> H+ + canavaninosuccinate + AMP + diphosphate in the cytosol. RXN-10, encoded by A_nodosum_M_contig726_13_1.
- canavaninosuccinate -> L-canavanine + fumarate in the cytosol. RXN-22, encoded by A_nodosum_M_contig35_25_1.

gentisate degradation I
- 3-fumarylpyruvate + H2O -> H+ + fumarate + pyruvate in the cytosol. 3-Fumarylpyruvate acylhydrolase, encoded by A_nodosum_M_contig186_39_1.

5-nitroanthranilate degradation
- 3-fumarylpyruvate + H2O -> H+ + fumarate + pyruvate in the cytosol. 3-Fumarylpyruvate acylhydrolase, encoded by A_nodosum_M_contig186_39_1.

jasmonoyl-L-isoleucine inactivation
- 3'-phosphoadenylyl-sulfate + cis-tuberonic acid -> adenosine 3',5'-bisphosphate + cis-12-sulfojasmonate + H+ in the cytosol. RXN-10451, encoded by A_nodosum_M_contig15_105_2.

phosphatidylserine biosynthesis I
- a phosphatidylcholine + L-serine -> a phosphatidylserine + choline in the cytosol. phosphatidylcholine-serine O-phosphatidyltransferase, encoded by (A_nodosum_M_contig883_18_1) or (A_nodosum_M_contig1495_11_2).

myxol-2' fucoside biosynthesis
- rhodopin -> 1'-hydroxy-γ-carotene in the cytosol. RXN-10644, encoded by A_nodosum_M_contig745_6_1.

palmitoleate biosynthesis IV (fungi and animals)
- palmitoyl-CoA + 2 a ferrocytochrome b5 + dioxygen + 2 H+ -> palmitoleoyl-CoA + 2 a ferricytochrome b5 + 2 H2O in the cytosol. RXN-10664, encoded by (A_nodosum_M_contig2160_1_4) or (A_nodosum_M_contig769_33_1 and A_nodosum_M_contig769_37_1) or (A_nodosum_M_contig416_4_1) or (A_nodosum_M_contig423_12_2) or (A_nodosum_M_contig1819_13_3) or (A_nodosum_M_contig769_37_1) or (A_nodosum_M_contig769_33_1).
- H2O + palmitoleoyl-CoA -> H+ + palmitoleate + CoA in the cytosol. acyl-CoA hydrolase, encoded by (A_nodosum_M_contig582_2_3 and A_nodosum_M_contig582_4_5) or (A_nodosum_M_contig420_61_1) or (A_nodosum_M_contig36_56_1) or (A_nodosum_M_contig219_6_1) or (A_nodosum_M_contig582_2_3) or (A_nodosum_M_contig582_4_5) or (A_nodosum_M_contig1268_21_2) or (A_nodosum_M_contig475_2_1).

sorgoleone biosynthesis
- palmitoyl-CoA + 2 a ferrocytochrome b5 + dioxygen + 2 H+ -> palmitoleoyl-CoA + 2 a ferricytochrome b5 + 2 H2O in the cytosol. RXN-10664, encoded by (A_nodosum_M_contig2160_1_4) or (A_nodosum_M_contig769_33_1 and A_nodosum_M_contig769_37_1) or (A_nodosum_M_contig416_4_1) or (A_nodosum_M_contig423_12_2) or (A_nodosum_M_contig1819_13_3) or (A_nodosum_M_contig769_37_1) or (A_nodosum_M_contig769_33_1).

spheroidene and spheroidenone biosynthesis
- S-adenosyl-L-methionine + demethylspheroidene -> spheroidene + S-adenosyl-L-homocysteine + H+ in the cytosol. rxn07366, encoded by A_nodosum_M_contig346_1_2 and A_nodosum_M_contig346_3_1.

methyl indole-3-acetate interconversion
- methyl (indol-3-yl)acetate + H2O -> H+ + (indol-3-yl)acetate + methanol in the cytosol. RXN-10711, encoded by (A_nodosum_M_contig76_19_3 and A_nodosum_M_contig12687_1_1) or (A_nodosum_M_contig226_6_1).

esterified suberin biosynthesis
- feruloyl-CoA + 16-hydroxypalmitate -> CoA + 16-feruloyloxypalmitate in the cytosol. HHT, encoded by A_nodosum_M_contig154_1_2.

quercetin glucoside biosynthesis (Allium)
- UDP-α-D-glucose + quercetin -> quercetin 4'-O-β-D-glucoside + UDP + H+ in the cytosol. RXN-10788, encoded by (A_nodosum_M_contig223_21_2) or (A_nodosum_M_contig223_19_1) or (A_nodosum_M_contig223_21_2 and A_nodosum_M_contig223_19_1).

L-phenylalanine degradation II (anaerobic)
- L-phenylalanine + 2-oxoglutarate <-> 3-phenyl-2-oxopropanoate + L-glutamate in the cytosol. L-Phenylalanine:2-oxoglutarate aminotransferase, encoded by (A_nodosum_M_contig56_54_2) or (A_nodosum_M_contig304_73_1) or (A_nodosum_M_contig568_18_4) or (A_nodosum_M_contig488_4_2) or (A_nodosum_M_contig356_43_2) or (A_nodosum_M_contig433_36_1).

L-phenylalanine degradation VI (Stickland reaction)
- L-phenylalanine + 2-oxoglutarate <-> 3-phenyl-2-oxopropanoate + L-glutamate in the cytosol. L-Phenylalanine:2-oxoglutarate aminotransferase, encoded by (A_nodosum_M_contig56_54_2) or (A_nodosum_M_contig304_73_1) or (A_nodosum_M_contig568_18_4) or (A_nodosum_M_contig488_4_2) or (A_nodosum_M_contig356_43_2) or (A_nodosum_M_contig433_36_1).

phenylethylamine degradation I
- 2-phenylethylamine + dioxygen + H2O -> phenylacetaldehyde + ammonium + hydrogen peroxide in the cytosol. phenylethylamine oxidase, encoded by (A_nodosum_M_contig30_29_2) or (A_nodosum_M_contig258_2_2 and A_nodosum_M_contig258_1_1 and A_nodosum_M_contig595_42_1) or (A_nodosum_M_contig549_10_1) or (A_nodosum_M_contig1396_6_1) or (A_nodosum_M_contig6171_1_2) or (A_nodosum_M_contig258_2_2 and A_nodosum_M_contig595_42_1) or (A_nodosum_M_contig25_124_5) or (A_nodosum_M_contig552_24_1) or (A_nodosum_M_contig7304_7_1 and A_nodosum_M_contig7304_4_1 and A_nodosum_M_contig479_4_1 and A_nodosum_M_contig744_1_2 and A_nodosum_M_contig479_7_1 and A_nodosum_M_contig1497_6_1) or (A_nodosum_M_contig1517_1_1).

phosalacine biosynthesis
- 1-carboxyvinyl carboxyphosphonate -> carboxyphosphinopyruvate in the cytosol. 1-carboxyvinyl carboxyphosphonate phosphorylmutase, encoded by A_nodosum_M_contig1148_26_1.
- carboxyphosphinopyruvate + H+ -> 3-(hydroxyphosphinoyl)pyruvate + CO2 in the cytosol. carboxyphosphonopyruvate carboxy-lyase, encoded by A_nodosum_M_contig1148_26_1.

phosphinothricin tripeptide biosynthesis
- 1-carboxyvinyl carboxyphosphonate -> carboxyphosphinopyruvate in the cytosol. 1-carboxyvinyl carboxyphosphonate phosphorylmutase, encoded by A_nodosum_M_contig1148_26_1.
- carboxyphosphinopyruvate + H+ -> 3-(hydroxyphosphinoyl)pyruvate + CO2 in the cytosol. carboxyphosphonopyruvate carboxy-lyase, encoded by A_nodosum_M_contig1148_26_1.

retinol biosynthesis
- an all-trans-retinyl ester + H2O -> all-trans-retinol + a fatty acid + H+ in the cytosol. all-trans retinyl-ester hydrolase, encoded by (A_nodosum_M_contig76_19_3 and A_nodosum_M_contig12687_1_1) or (A_nodosum_M_contig226_6_1).
- all-trans-retinol + NADP+ <-> NADPH + all-trans-retinal + H+ in the cytosol. retinol: NADP+ oxidoreductase, encoded by (A_nodosum_M_contig995_31_6 and A_nodosum_M_contig1163_19_5) or (A_nodosum_M_contig474_46_1) or (A_nodosum_M_contig74_3_1) or (A_nodosum_M_contig207_92_2) or (A_nodosum_M_contig80_57_1 and A_nodosum_M_contig80_73_1 and A_nodosum_M_contig80_77_1 and A_nodosum_M_contig3988_1_1) or (A_nodosum_M_contig234_9_1) or (A_nodosum_M_contig1163_26_1).

the visual cycle I (vertebrates)
- all-trans-retinol + NADP+ <-> NADPH + all-trans-retinal + H+ in the cytosol. retinol: NADP+ oxidoreductase, encoded by (A_nodosum_M_contig995_31_6 and A_nodosum_M_contig1163_19_5) or (A_nodosum_M_contig474_46_1) or (A_nodosum_M_contig74_3_1) or (A_nodosum_M_contig207_92_2) or (A_nodosum_M_contig80_57_1 and A_nodosum_M_contig80_73_1 and A_nodosum_M_contig80_77_1 and A_nodosum_M_contig3988_1_1) or (A_nodosum_M_contig234_9_1) or (A_nodosum_M_contig1163_26_1).

superpathway of sulfide oxidation (Acidithiobacillus ferrooxidans)
- 2 S-sulfanylglutathione + a reduced two electron carrier <-> bisorganyltrisulfane + hydrogen sulfide + an oxidized electron carrier in the cytosol. RXN-10851, no gene assigned.

L-dopa degradation
- S-adenosyl-L-methionine + L-dopa -> 3-O-methyldopa + S-adenosyl-L-homocysteine + H+ in the cytosol. L-dopa O-methyltransferase, encoded by (A_nodosum_M_contig367_13_2 and A_nodosum_M_contig367_15_1 and A_nodosum_M_contig367_7_1) or (A_nodosum_M_contig367_15_1) or (A_nodosum_M_contig367_13_2) or (A_nodosum_M_contig367_7_1).

peptidoglycan biosynthesis III (mycobacteria)
- UDP-N-acetyl-α-D-muramoyl-L-alanyl-γ-D-glutamyl-meso-2,6-diaminopimeloyl-D-alanyl-D-alanine + trans,octacis-decaprenyl phosphate -> Mur2Ac(oyl-L-Ala-γ-D-Glu-DAP-D-Ala-D-Ala)-PP-Dec + UMP in the cytosol. RXN-11028, encoded by A_nodosum_M_contig847_29_1.

suberin monomers biosynthesis
- trans-caffeate + S-adenosyl-L-methionine -> H+ + ferulate + S-adenosyl-L-homocysteine in the cytosol. S-Adenosyl-L-methionine:3,4-dihydroxy-trans-cinnamate, encoded by A_nodosum_M_contig346_1_2 and A_nodosum_M_contig346_3_1.
- trans-caffeate + CoA + ATP -> (E)-caffeoyl-CoA + AMP + diphosphate in the cytosol. 3,4-Dihydroxy-trans-cinnamate:CoA ligase (AMP-forming), encoded by A_nodosum_M_contig102_88_1.

superpathway of scopolin and esculin biosynthesis
- trans-caffeate + S-adenosyl-L-methionine -> H+ + ferulate + S-adenosyl-L-homocysteine in the cytosol. S-Adenosyl-L-methionine:3,4-dihydroxy-trans-cinnamate, encoded by A_nodosum_M_contig346_1_2 and A_nodosum_M_contig346_3_1.

phenylpropanoids methylation (ice plant)
- trans-caffeate + S-adenosyl-L-methionine -> H+ + ferulate + S-adenosyl-L-homocysteine in the cytosol. S-Adenosyl-L-methionine:3,4-dihydroxy-trans-cinnamate, encoded by A_nodosum_M_contig346_1_2 and A_nodosum_M_contig346_3_1.

free phenylpropanoid acid biosynthesis
- trans-caffeate + S-adenosyl-L-methionine -> H+ + ferulate + S-adenosyl-L-homocysteine in the cytosol. S-Adenosyl-L-methionine:3,4-dihydroxy-trans-cinnamate, encoded by A_nodosum_M_contig346_1_2 and A_nodosum_M_contig346_3_1.
- S-adenosyl-L-methionine + 5-hydroxyferulate -> H+ + sinapate + S-adenosyl-L-homocysteine in the cytosol. S-Adenosyl-L-methionine:3,4-dihydroxy-trans-cinnamate, encoded by A_nodosum_M_contig346_1_2 and A_nodosum_M_contig346_3_1.

4-hydroxycoumarin and dicoumarol biosynthesis
- salicyl-CoA + malonyl-CoA + H+ -> 4-hydroxycoumarin + 2 CoA + CO2 in the cytosol. RXN-11171, encoded by (A_nodosum_M_contig385_3_2) or (A_nodosum_M_contig653_8_1) or (A_nodosum_M_contig653_8_1 and A_nodosum_M_contig385_3_2).
- 2 4-hydroxycoumarin + formaldehyde -> dicoumarol + H2O in the cytosol. RXN-13647, no gene assigned.

thymine degradation
- 5,6-dihydrothymine + H2O <-> 3-(carbamoylamino)-2-methylpropanoate + H+ in the cytosol. 5,6-Dihydrothymine amidohydrolase, encoded by A_nodosum_M_contig623_22_2.
- 3-(carbamoylamino)-2-methylpropanoate + H2O + 2 H+ -> (R)-3-amino-2-methylpropanoate + ammonium + CO2 in the cytosol. 3-Ureidoisobutyrate amidohydrolase, encoded by A_nodosum_M_contig1877_7_2.

homocarnosine biosynthesis
- 4-aminobutanoate + L-histidine + ATP -> H+ + homocarnosine + ADP + phosphate in the cytosol. L-histidine:4-aminobutanoate ligase (ADP-forming), encoded by (A_nodosum_M_contig797_4_1) or (A_nodosum_M_contig472_30_1) or (A_nodosum_M_contig472_30_1 and A_nodosum_M_contig445_49_4).

caffeoylglucarate biosynthesis
- trans-caffeate + CoA + ATP -> (E)-caffeoyl-CoA + AMP + diphosphate in the cytosol. 3,4-Dihydroxy-trans-cinnamate:CoA ligase (AMP-forming), encoded by A_nodosum_M_contig102_88_1.

trans-caffeate degradation (aerobic)
- trans-caffeate + CoA + ATP -> (E)-caffeoyl-CoA + AMP + diphosphate in the cytosol. 3,4-Dihydroxy-trans-cinnamate:CoA ligase (AMP-forming), encoded by A_nodosum_M_contig102_88_1.

pyridoxal 5'-phosphate biosynthesis II
- aldehydo-D-ribose 5-phosphate + D-glyceraldehyde 3-phosphate + L-glutamine -> pyridoxal 5'-phosphate + L-glutamate + phosphate + 3 H2O + H+ in the cytosol. D-ribose 5-phosphate,D-glyceraldehyde 3-phosphate pyridoxal 5'-phosphate-lyase, encoded by (A_nodosum_M_contig69_54_1) or (A_nodosum_M_contig411_12_1) or (A_nodosum_M_contig262_14_1).

peptidoglycan biosynthesis V (beta-lactam resistance)
- UDP-N-acetyl-α-D-muramoyl-L-alanyl-γ-D-glutamyl-L-lysyl-D-alanine + di-trans,octa-cis-undecaprenyl phosphate -> Und-PP-Mur2Ac-L-Ala-γ-D-Glu-L-Lys-D-Ala + UMP in the cytosol. RXN-11347, encoded by A_nodosum_M_contig847_29_1.

ceramide degradation
- ATP + a sphingoid base -> a sphingoid 1-phosphate + ADP + H+ in the cytosol. ATP:sphinganine 1-phosphotransferase, encoded by (A_nodosum_M_contig615_14_1) or (A_nodosum_M_contig2022_6_1).

eumelanin biosynthesis
- H+ + L-dopachrome -> 5,6-dihydroxyindole + CO2 in the cytosol. L-Dopachrome:oxygen oxidoreductase, no gene assigned.

ferulate and sinapate biosynthesis
- S-adenosyl-L-methionine + 5-hydroxy-coniferaldehyde -> H+ + S-adenosyl-L-homocysteine + sinapaldehyde in the cytosol. S-adenosyl-L-methionine:3,4-dihydroxy-trans-cinnamate, encoded by A_nodosum_M_contig346_1_2 and A_nodosum_M_contig346_3_1.

phloridzin biosynthesis
- dihydro-4-coumaroyl-CoA + 3 malonyl-CoA + 3 H+ -> phloretin + 4 CoA + 3 CO2 in the cytosol. RXN-11468, encoded by (A_nodosum_M_contig385_3_2) or (A_nodosum_M_contig653_8_1) or (A_nodosum_M_contig653_8_1 and A_nodosum_M_contig385_3_2).

8-amino-7-oxononanoate biosynthesis II
- a pimeloyl-[acp] + L-alanine + H+ -> (8S)-8-amino-7-oxononanoate + CO2 + a soluble [acyl-carrier protein] in the cytosol. RXN-11484, encoded by (A_nodosum_M_contig821_30_2) or (A_nodosum_M_contig758_21_1) or (A_nodosum_M_contig503_21_2).

8-amino-7-oxononanoate biosynthesis I
- a pimeloyl-[acp] + L-alanine + H+ -> (8S)-8-amino-7-oxononanoate + CO2 + a soluble [acyl-carrier protein] in the cytosol. RXN-11484, encoded by (A_nodosum_M_contig821_30_2) or (A_nodosum_M_contig758_21_1) or (A_nodosum_M_contig503_21_2).

8-amino-7-oxononanoate biosynthesis IV
- a pimeloyl-[acp] + L-alanine + H+ -> (8S)-8-amino-7-oxononanoate + CO2 + a soluble [acyl-carrier protein] in the cytosol. RXN-11484, encoded by (A_nodosum_M_contig821_30_2) or (A_nodosum_M_contig758_21_1) or (A_nodosum_M_contig503_21_2).

gibberellin inactivation I (2beta-hydroxylation)
- gibberellin A1 + 2-oxoglutarate + dioxygen -> gibberellin A8 + succinate + CO2 in the cytosol. (Gibberellin-1),2-oxoglutarate:oxygen oxidoreductase, encoded by A_nodosum_M_contig3062_2_1.

farnesylcysteine salvage pathway
- S-(2E,6E)-farnesyl-L-cysteine + dioxygen + H2O -> (2E,6E)-farnesal + L-cysteine + hydrogen peroxide in the cytosol. FC lyase, encoded by A_nodosum_M_contig30_29_2.
- CTP + (2E,6E)-farnesol -> CDP + (2E,6E)-farnesyl phosphate + H+ in the cytosol. CTP:2-trans,6-trans-farnesol O-phosphotransferase, encoded by A_nodosum_M_contig4134_14_1.

arachidonate biosynthesis I (6-desaturase, lower eukaryotes)
- a [glycerolipid]-linoleate + dioxygen + 2 a ferrocytochrome b5 + 2 H+ -> a [glycerolipid]-γ-linolenate + 2 a ferricytochrome b5 + 2 H2O in the cytosol. RXN-11680, encoded by (A_nodosum_M_contig423_12_2) or (A_nodosum_M_contig1018_20_2) or (A_nodosum_M_contig3661_2_7).

sulfolactate degradation I
- (2S)-3-sulfolactate + NAD+ <-> 3-sulfopyruvate + NADH + H+ in the cytosol. (R)-2-Hydroxyacid:NAD+ oxidoreductase, encoded by A_nodosum_M_contig587_12_1.

(R)-cysteate degradation
- L-cysteate + 2-oxoglutarate <-> 3-sulfopyruvate + L-glutamate in the cytosol. L-Cysteate:2-oxoglutarate aminotransferase, encoded by (A_nodosum_M_contig304_73_1) or (A_nodosum_M_contig568_18_4) or (A_nodosum_M_contig488_4_2) or (A_nodosum_M_contig433_36_1) or (A_nodosum_M_contig56_54_2).

sulfolactate degradation III
- L-cysteate + 2-oxoglutarate <-> 3-sulfopyruvate + L-glutamate in the cytosol. L-Cysteate:2-oxoglutarate aminotransferase, encoded by (A_nodosum_M_contig304_73_1) or (A_nodosum_M_contig568_18_4) or (A_nodosum_M_contig488_4_2) or (A_nodosum_M_contig433_36_1) or (A_nodosum_M_contig56_54_2).

coenzyme M biosynthesis II
- L-cysteate + 2-oxoglutarate <-> 3-sulfopyruvate + L-glutamate in the cytosol. L-Cysteate:2-oxoglutarate aminotransferase, encoded by (A_nodosum_M_contig304_73_1) or (A_nodosum_M_contig568_18_4) or (A_nodosum_M_contig488_4_2) or (A_nodosum_M_contig433_36_1) or (A_nodosum_M_contig56_54_2).

juvenile hormone III biosynthesis I
- (2E,6E)-farnesyl diphosphate + H2O -> H+ + (2E,6E)-farnesyl phosphate + phosphate in the cytosol. farnesyl diphosphate phosphatase, encoded by A_nodosum_M_contig1931_1_1.

cholesterol biosynthesis III (via desmosterol)
- 2 H+ + 5α-cholesta-7,24-dien-3β-ol + 2 a ferrocytochrome b5 + dioxygen -> 7-dehydrodesmosterol + 2 a ferricytochrome b5 + 2 H2O in the cytosol. RXN-11887, encoded by (A_nodosum_M_contig1483_5_1) or (A_nodosum_M_contig542_32_2).
- 7-dehydrodesmosterol + NADPH + H+ -> desmosterol + NADP+ in the cytosol. RXN66-27, encoded by (A_nodosum_M_contig352_23_1) or (A_nodosum_M_contig22_84_2).

pyocyanin biosynthesis
- 5-methylphenazine-1-carboxylate + NADH + dioxygen + 2 H+ -> pyocyanin + NAD+ + CO2 + H2O in the cytosol. pyocyanin hydroxylase, encoded by A_nodosum_M_contig9948_5_1.

neurosporaxanthin biosynthesis
- torulene + dioxygen -> 4'-apo-β-carotenal + 3-methylbut-2-enal in the cytosol. CAO-2, encoded by (A_nodosum_M_contig492_28_2 and A_nodosum_M_contig864_26_1) or (A_nodosum_M_contig864_25_1) or (A_nodosum_M_contig1549_5_5 and A_nodosum_M_contig1549_3_2).

L-ascorbate degradation IV
- L-idonate + NAD+ -> 5-dehydro-D-gluconate + NADH + H+ in the cytosol. L-Idonate:NAD oxidoreductase, encoded by (A_nodosum_M_contig1578_5_4 and A_nodosum_M_contig124_67_1) or (A_nodosum_M_contig1578_5_4).

globo-series glycosphingolipids biosynthesis
- UDP-α-D-galactose + a β-D-glucosyl-N-acylsphingosine -> a lactosylceramide + H+ + UDP in the cytosol. 1-4 galactosyltransferase, encoded by A_nodosum_M_contig664_6_6.
- CMP-N-acetyl-β-neuraminate + SSEA-3 -> SSEA-4 + CMP + H+ in the cytosol. RXN-18299, encoded by A_nodosum_M_contig79_33_1.

ganglio-series glycosphingolipids biosynthesis
- UDP-α-D-galactose + a β-D-glucosyl-N-acylsphingosine -> a lactosylceramide + H+ + UDP in the cytosol. 1-4 galactosyltransferase, encoded by A_nodosum_M_contig664_6_6.
- CMP-N-acetyl-β-neuraminate + a ganglioside GA1 -> CMP + H+ + a ganglioside GM1b in the cytosol. RXN-18287, encoded by A_nodosum_M_contig79_33_1.

neolacto-series glycosphingolipids biosynthesis
- UDP-α-D-galactose + a β-D-glucosyl-N-acylsphingosine -> a lactosylceramide + H+ + UDP in the cytosol. 1-4 galactosyltransferase, encoded by A_nodosum_M_contig664_6_6.

rhamnogalacturonan type I degradation II (bacteria)
- a rhamnogalacturonan type I + H2O -> [rhamnogalacturonan I oligosaccharide]-α-L-rhamnose + 4-deoxy-4,5-unsaturated α-D-galactopyranosyluronate-[rhamnogalacturonan I oligosaccharide] in the cytosol. RG-lyase, encoded by (A_nodosum_M_contig996_32_1 and A_nodosum_M_contig9874_1_1) or (A_nodosum_M_contig296_2_1).

chondroitin sulfate degradation I (bacterial)
- 4-deoxy-β-D-gluc-4-enuronosyl-(1,3)-N-acetyl--D-galactosamine 6-sulfate + H2O -> 4-deoxy-L-threo-hex-4-enopyranuronate + N-acetyl-D-galactosamine 6-O-sulfate in the cytosol. UGL (ambiguous), encoded by (A_nodosum_M_contig144_5_1 and A_nodosum_M_contig7208_1_1 and A_nodosum_M_contig4632_2_1 and A_nodosum_M_contig3880_3_1 and A_nodosum_M_contig144_13_1 and A_nodosum_M_contig1579_4_1 and A_nodosum_M_contig4102_2_1 and A_nodosum_M_contig2091_5_1) or (A_nodosum_M_contig91_8_2).

sulfoquinovosyl diacylglycerol biosynthesis
- UDP-α-D-glucose + sulfite + H+ -> UDP-α-D-sulfoquinovopyranose + H2O in the cytosol. UDP-6-sulfo-6-deoxyglucose sulfohydrolase, encoded by (A_nodosum_M_contig795_9_2) or (A_nodosum_M_contig696_8_2) or (A_nodosum_M_contig1408_11_23) or (A_nodosum_M_contig9934_1_1 and A_nodosum_M_contig1408_11_23).

galactolipid biosynthesis II
- UDP-α-D-galactose + a 1,2-diacyl-3-O-(β-D-galactopyranosyl)-sn-glycerol -> H+ + an α,β-digalactosyldiacylglycerol + UDP in the cytosol. DGD1, encoded by (A_nodosum_M_contig1054_2_2) or (A_nodosum_M_contig5431_1_4) or (A_nodosum_M_contig68_100_2) or (A_nodosum_M_contig5431_1_4 and A_nodosum_M_contig1054_2_2 and A_nodosum_M_contig68_100_2).

L-ascorbate degradation II (bacterial, aerobic)
- 2 L-ascorbate + hydrogen peroxide -> L-ascorbate + dehydroascorbate + 2 H2O in the cytosol. L-Ascorbate:hydrogen-peroxide oxidoreductase, encoded by (A_nodosum_M_contig1771_9_1) or (A_nodosum_M_contig1684_2_1) or (A_nodosum_M_contig1684_2_1 and A_nodosum_M_contig1771_9_1) or (A_nodosum_M_contig2210_1_1).
- dehydroascorbate + H2O -> 2,3-didehydro-L-gulonate in the cytosol. L-Dehydroascorbate lactonohydrolase, no gene assigned.

tRNA-uridine 2-thiolation (cytoplasmic)
- S-adenosyl-L-methionine + a carboxymethyluridine34 in tRNA -> a 5-(2-methoxy-2-oxoethyl)uridine34 in tRNA + S-adenosyl-L-homocysteine in the cytosol. ABH8, encoded by (A_nodosum_M_contig17_120_2 and A_nodosum_M_contig17_61_1) or (A_nodosum_M_contig25_60_2) or (A_nodosum_M_contig2934_1_1) or (A_nodosum_M_contig25_60_2 and A_nodosum_M_contig17_120_2 and A_nodosum_M_contig17_61_1).

fatty acid beta-oxidation V (unsaturated, odd number, di-isomerase-dependent)
- a (3E,5Z)-alka-3,5-dienoyl-CoA -> a (2E,4E)-2,4-dienoyl-CoA in the cytosol. delta(3,5)-delta(2,4)-dienoyl-CoA isomerase, encoded by (A_nodosum_M_contig25_1_2) or (A_nodosum_M_contig1880_16_2) or (A_nodosum_M_contig25_1_2 and A_nodosum_M_contig1880_16_2).

retinoate biosynthesis I
- an all-trans retinol-[cellular-retinol-binding-protein] + NAD+ -> an all-trans retinal-[cellular-retinol-binding-protein] + NADH + H+ in the cytosol. NAD-retinol dehydrogenase, encoded by (A_nodosum_M_contig80_57_1 and A_nodosum_M_contig80_73_1 and A_nodosum_M_contig80_77_1 and A_nodosum_M_contig3988_1_1) or (A_nodosum_M_contig995_31_6 and A_nodosum_M_contig1163_19_5) or (A_nodosum_M_contig874_10_1).

L-alanine biosynthesis III
- L-cysteine + an unsulfurated -> L-alanine + a sulfurated in the cytosol. IscS, encoded by (A_nodosum_M_contig2626_2_3) or (A_nodosum_M_contig2390_1_1 and A_nodosum_M_contig6439_1_3 and A_nodosum_M_contig2390_3_1 and A_nodosum_M_contig2390_2_1) or (A_nodosum_M_contig1447_21_1) or (A_nodosum_M_contig2390_1_1 and A_nodosum_M_contig6439_1_3) or (A_nodosum_M_contig188_12_1 and A_nodosum_M_contig115_39_1 and A_nodosum_M_contig115_49_1 and A_nodosum_M_contig132_32_4 and A_nodosum_M_contig622_2_1 and A_nodosum_M_contig6747_4_1) or (A_nodosum_M_contig622_2_1 and A_nodosum_M_contig188_12_1 and A_nodosum_M_contig115_39_1 and A_nodosum_M_contig115_49_1) or (A_nodosum_M_contig132_32_4) or (A_nodosum_M_contig209_10_1).

thiamine diphosphate biosynthesis II (Bacillus)
- 2 H+ + 2-(2-carboxy-4-methylthiazol-5-yl)ethyl phosphate + 4-amino-2-methyl-5-(diphosphooxymethyl)pyrimidine -> thiamine phosphate + CO2 + diphosphate in the cytosol. 2-methyl-4-amino-5-hydroxymethylpyrimidine-diphosphate:2-(2-carboxy-4-methylthiazol-5-yl)ethyl phosphate 2-methyl-4-aminopyrimidine-5-methenyltransferase, encoded by (A_nodosum_M_contig2186_13_2) or (A_nodosum_M_contig185_20_1).

thiamine diphosphate biosynthesis I (E. coli)
- 2-[(2R,5Z)-2-carboxy-4-methylthiazol-5(2H)-ylidene]ethyl phosphate + 4-amino-2-methyl-5-(diphosphooxymethyl)pyrimidine + 2 H+ -> thiamine phosphate + CO2 + diphosphate in the cytosol. thiamin phosphate synthase, encoded by (A_nodosum_M_contig2186_13_2) or (A_nodosum_M_contig185_20_1).

base-degraded thiamine salvage
- aminomethylpyrimidine + H2O -> 4-amino-2-methyl-5-pyrimidinemethanol + ammonium in the cytosol. 4-amino-5-aminomethyl-2-methylpyrimidine aminohydrolase, encoded by (A_nodosum_M_contig8_65_1) or (A_nodosum_M_contig2186_13_2) or (A_nodosum_M_contig185_20_1) or (A_nodosum_M_contig318_18_1).

long chain fatty acid ester synthesis (engineered)
- a long-chain fatty acid + CoA + ATP -> a long-chain fatty acyl-CoA + diphosphate + AMP in the cytosol. Palmitate:CoA ligase (AMP-forming), encoded by (A_nodosum_M_contig582_2_3 and A_nodosum_M_contig582_4_5) or (A_nodosum_M_contig4059_5_1) or (A_nodosum_M_contig4_71_2) or (A_nodosum_M_contig44_57_1) or (A_nodosum_M_contig298_31_1) or (A_nodosum_M_contig2028_25_1) or (A_nodosum_M_contig193_5_4) or (A_nodosum_M_contig83_13_1) or (A_nodosum_M_contig539_33_1 and A_nodosum_M_contig93_46_4 and A_nodosum_M_contig1862_5_2) or (A_nodosum_M_contig51_137_1) or (A_nodosum_M_contig4091_1_1) or (A_nodosum_M_contig582_4_5) or (A_nodosum_M_contig582_2_3).
- a long-chain fatty acyl-CoA + ethanol -> a long-chain acyl ethyl ester + CoA in the cytosol. ethanol—long-chain acyl CoA acyltransferase, encoded by (A_nodosum_M_contig578_21_5) or (A_nodosum_M_contig3361_15_5) or (A_nodosum_M_contig652_12_1) or (A_nodosum_M_contig282_1_1 and A_nodosum_M_contig2080_2_1 and A_nodosum_M_contig261_28_1 and A_nodosum_M_contig261_26_1) or (A_nodosum_M_contig853_4_1) or (A_nodosum_M_contig483_15_1).

selenate reduction
- ATP + H+ + selenate -> adenosine 5'-phosphoselenate + diphosphate in the cytosol. ATP:sulfate adenylyltransferase, encoded by (A_nodosum_M_contig1065_46_1) or (A_nodosum_M_contig231_21_1) or (A_nodosum_M_contig286_19_1) or (A_nodosum_M_contig6_102_2).

lipoate salvage II
- a [lipoyl-carrier protein]-N6-[(R)-lipoyl]-L-lysine + H2O -> a [lipoyl-carrier protein]-L-lysine + (R)-lipoate in the cytosol. lipoamidase, encoded by A_nodosum_M_contig5299_35_3 and A_nodosum_M_contig4050_1_12.

lipoate biosynthesis and incorporation III (Bacillus)
- an octanoyl-[acp] + [glycine cleavage system lipoyl-carrier protein]-L-lysine -> a [glycine-cleavage complex H protein] N6-octanoyl-L-lysine + a soluble [acyl-carrier protein] + H+ in the cytosol. octanoyl:GcvH transferase, encoded by (A_nodosum_M_contig787_23_1 and A_nodosum_M_contig787_22_1) or (A_nodosum_M_contig688_25_2) or (A_nodosum_M_contig1148_8_2) or (A_nodosum_M_contig787_23_1 and A_nodosum_M_contig787_22_1 and A_nodosum_M_contig688_25_2) or (A_nodosum_M_contig58_66_2) or (A_nodosum_M_contig787_22_1).
- 2 S-adenosyl-L-methionine + a [lipoyl-carrier protein] N6-octanoyl-L-lysine + an [Fe-S] cluster scaffold protein carrying a [4Fe-4S]+2 cluster + 6 H+ + 2 a reduced ferredoxin [iron-sulfur] cluster -> a [lipoyl-carrier protein]-N6-[(R)-dihydrolipoyl]-L-lysine + 2 5'-deoxyadenosine + 2 L-methionine + an [Fe-S] cluster scaffold protein + 2 S2- + 4 Fe2+ + 2 an oxidized ferredoxin [iron-sulfur] cluster in the cytosol. LS, encoded by (A_nodosum_M_contig542_29_1) or (A_nodosum_M_contig15_103_1) or (A_nodosum_M_contig100_54_2 and A_nodosum_M_contig743_16_1) or (A_nodosum_M_contig100_54_2) or (A_nodosum_M_contig743_16_1) or (A_nodosum_M_contig351_18_1 and A_nodosum_M_contig351_23_1) or (A_nodosum_M_contig77_2_1 and A_nodosum_M_contig812_2_2 and A_nodosum_M_contig4000_3_1 and A_nodosum_M_contig2377_5_2 and A_nodosum_M_contig2524_9_1 and A_nodosum_M_contig77_3_1) or (A_nodosum_M_contig192_27_1 and A_nodosum_M_contig192_29_1 and A_nodosum_M_contig7509_1_1) or (A_nodosum_M_contig1757_2_1 and A_nodosum_M_contig1757_1_1 and A_nodosum_M_contig553_1_1 and A_nodosum_M_contig7422_1_1 and A_nodosum_M_contig3851_1_1 and A_nodosum_M_contig553_12_1) or (A_nodosum_M_contig1757_1_1) or (A_nodosum_M_contig743_19_1) or (A_nodosum_M_contig688_25_2) or (A_nodosum_M_contig1757_2_1 and A_nodosum_M_contig553_1_1 and A_nodosum_M_contig7422_1_1 and A_nodosum_M_contig3851_1_1 and A_nodosum_M_contig553_12_1) or (A_nodosum_M_contig3851_1_1) or (A_nodosum_M_contig553_12_1) or (A_nodosum_M_contig192_29_1) or (A_nodosum_M_contig1757_2_1 and A_nodosum_M_contig7422_1_1 and A_nodosum_M_contig553_1_1) or (A_nodosum_M_contig71_76_1) or (A_nodosum_M_contig77_3_1) or (A_nodosum_M_contig812_2_2) or (A_nodosum_M_contig4000_3_1) or (A_nodosum_M_contig77_2_1) or (A_nodosum_M_contig192_27_1 and A_nodosum_M_contig7509_1_1).

jasmonic acid biosynthesis
- dioxygen + α-linolenate -> 13(S)-HPOTE in the cytosol. rxn07659, encoded by (A_nodosum_M_contig480_6_3) or (A_nodosum_M_contig83_21_4) or (A_nodosum_M_contig119_12_2).
- 13(S)-HPOTE -> H2O + (9Z,13S,15Z)-12,13-epoxyoctadeca-9,11,15-trienoate in the cytosol. (9Z,11E,14Z)-(13S)-hydroperoxyoctadeca-9,11,14-trienoate, encoded by (A_nodosum_M_contig2291_6_1 and A_nodosum_M_contig1599_9_2 and A_nodosum_M_contig2164_1_2 and A_nodosum_M_contig3663_2_1 and A_nodosum_M_contig3159_1_2 and A_nodosum_M_contig268_32_2 and A_nodosum_M_contig2164_9_1) or (A_nodosum_M_contig436_1_1 and A_nodosum_M_contig436_8_2) or (A_nodosum_M_contig436_8_2) or (A_nodosum_M_contig268_32_2) or (A_nodosum_M_contig436_1_1) or (A_nodosum_M_contig2164_1_2 and A_nodosum_M_contig3159_1_2 and A_nodosum_M_contig2164_9_1 and A_nodosum_M_contig1599_9_2).